Organism: Homo sapiens
Modification: phosphorylation
Evidence: text mining, prediction, high-throughput screens or automatic expansion of pathway diagrams; not curated as such by hand; the effect may be indirect

Proteins and sites reported downstream:
1. [this protein]: Tyr177 [RLIMS-P, Reactome; PMID 19369965]; Tyr360 [RLIMS-P; PMID 8622703]
2. CRKL: Tyr207 [Sparser; PMID 26500649]
3. GRB2: Tyr7 [REACH; PMID 22726438]; Tyr209 [REACH; PMID 23181695]
4. HSPB1: Ser82 [Sparser; PMID 17349631]
5. MYC: Tyr74 [Sparser; PMID 23318434]
6. PIK3R1: Tyr12 [REACH; PMID 16219545]; Tyr14 [REACH; PMID 16219545]; Tyr688 [Sparser; PMID 33288731]
7. RAD51: Tyr315 [REACH; PMID 15033353]
8. STAT5A: Tyr694 [Sparser; PMID 31503360]
9. STAT5B: Tyr699 [Sparser; PMID 31503360]

Upstream protein: BCR
Protein name: Breakpoint cluster region protein